Peptidoglycan recycling in Aeromonas hydrophila subsp. hydrophila ATCC 7966

Class: Cell wall biogenesis. Proteins placed by automatic annotation (unreviewed entries).

Member: anhydro-N-acetylmuramic acid kinase (EC 2.7.1.170). Genes: anmK (AHA_3119, A0KMW8)
  1,6-anhydro-N-acetyl-beta-muramate + ATP + H2O = N-acetyl-D-muramate 6-phosphate + ADP + H(+) [RHEA:24952]
Member: UDP-N-acetylmuramate L-alanyl-gamma-D-glutamyl-meso-2,6-diaminoheptanedioate ligase (EC 6.3.2.45). Genes: mpl (AHA_3549, A0KP18)
  UDP-N-acetyl-alpha-D-muramate + L-alanyl-gamma-D-glutamyl-meso-2,6-diaminopimelate + ATP = UDP-N-acetyl-alpha-D-muramoyl-L-alanyl-gamma-D-glutamyl-meso-2,6-diaminopimelate + ADP + phosphate + H(+) [RHEA:29563]
